A KEGG organism pathway
Organism: Pseudodesulfovibrio profundus (Prokaryotes > Bacteria > Thermodesulfobacteriota > Pseudodesulfovibrio)
The steps and any description are KEGG's general ones. This genome's genes are matched to them by orthology.

Genes:
  srpH (DPRO_0800): Serine acetyltransferase, plasmid [K00640; EC 2.3.1.30]
  DPRO_3261: Acyltransferase family protein [K13663; EC 2.3.1.-]

This pathway is Exopolysaccharide biosynthesis - Pseudodesulfovibrio profundus.
KEGG pathway pprf00543
Class: Metabolism > Glycan biosynthesis and metabolism

Extracellular polysaccharides or exopolysaccharides (EPS) are diverse macromolecules synthesized by microorganisms and secreted into the surrounding environment. Major parts of biofilms for bacterial communities are formed by exopolysaccharides, such as colonic acid, alginate, Psl polysaccharide, poly-N-acetyl-glucosamine and vibrio polysaccharide. Other examples of EPSs include amylovoran and stewartan in plant-pathogenic bacteria, as well as industrially used xanthan.
